Starch and sucrose metabolism - Caldimonas brevitalea
KEGG pathway pbh00500
Organism: Caldimonas brevitalea (Prokaryotes > Bacteria > Betaproteobacteria > Caldimonas)
Derived from the reference map by orthology, which does not show that the pathway is active here.
Class: Metabolism > Carbohydrate metabolism

Trehalose biosynthesis, D-glucose-1P => trehalose (module M00565, complete in this genome)
Step 1: D-Glucose 1-phosphate => ADP-glucose. ATP + D-Glucose 1-phosphate <=> Diphosphate + ADP-glucose (R00948, EC 2.7.7.27). Catalysed by glucose-1-phosphate adenylyltransferase: glgC (AAW51_2829).
Step 2: ADP-glucose => Amylose. ADP-glucose + Amylose <=> ADP + Amylose (R02421, EC 2.4.1.21). Catalysed by starch synthase: AAW51_2833.
Step 3: Amylose <=> Starch (R02110, EC 2.4.1.18). Catalysed by 1,4-alpha-glucan branching enzyme: glgB (AAW51_0803).
Step 4: Starch => Maltodextrin. Starch + n H2O <=> (n+1) Maltodextrin (R11261, EC 3.2.1.68). Catalysed by isoamylase: treX (AAW51_0799), treX (AAW51_2830), treX (AAW51_3692).
Step 5: Maltodextrin <=> 1-alpha-D-[(1->4)-alpha-D-Glucosyl](n-1)-alpha-D-glucopyranoside (R01824, EC 5.4.99.15). Catalysed by (1->4)-alpha-D-glucan 1-alpha-D-glucosylmutase: malQ (AAW51_2832).
Step 6: 1-alpha-D-[(1->4)-alpha-D-Glucosyl](n-1)-alpha-D-glucopyranoside => alpha,alpha-Trehalose. 1-alpha-D-[(1->4)-alpha-D-Glucosyl](n-1)-alpha-D-glucopyranoside + H2O <=> alpha,alpha-Trehalose + Maltodextrin (R11256, EC 3.2.1.141). Catalysed by maltooligosyltrehalose trehalohydrolase: AAW51_2831.

Glycogen biosynthesis, glucose-1P => glycogen/starch (module M00854, complete in this genome)
Step 1: D-Glucose 1-phosphate => UDP-glucose. UTP + D-Glucose 1-phosphate <=> Diphosphate + UDP-glucose (R00289, EC 2.7.7.9). Catalysed by UTP--glucose-1-phosphate uridylyltransferase: AAW51_3842, AAW51_3870.
Step 2: UDP-glucose => Amylose. UDP-glucose + Amylose <=> UDP + Amylose (R00292, EC 2.4.1.11). Catalysed by glycogen synthase: AAW51_3187.
Step 3: From the substrate of step 1: D-Glucose 1-phosphate => ADP-glucose. Reaction R00948 (glgC), as in step 1 of module M00565.
Step 4: ADP-glucose => Amylose. Reaction R02421 (AAW51_2833), as in step 2 of module M00565.
Step 5: Amylose => Starch. Reaction R02110 (glgB), as in step 3 of module M00565.

Further reactions
* Starch => D-Glucose 1-phosphate. Starch + Orthophosphate <=> Amylose + D-Glucose 1-phosphate (R02111, EC 2.4.1.1). Catalysed by glycogen phosphorylase: AAW51_0697; 4-alpha-glucanotransferase: malQ; pullulanase: AAW51_4828.
* D-Glucose 1-phosphate => CDP-glucose. CTP + D-Glucose 1-phosphate <=> Diphosphate + CDP-glucose (R00956, EC 2.7.7.33). Catalysed by glucose-1-phosphate cytidylyltransferase: rfbF (AAW51_4307).
* D-Glucose => D-Glucose 6-phosphate. ATP + D-Glucose <=> ADP + D-Glucose 6-phosphate (R00299, EC 2.7.1.2). Catalysed by glucokinase: glk (AAW51_0185), glk (AAW51_3014), glk (AAW51_3022).
* D-Glucose 6-phosphate <=> D-Fructose 6-phosphate (R00771, EC 5.3.1.9). Catalysed by glucose-6-phosphate isomerase: AAW51_0975.
* UDP-glucose + D-Glucose 6-phosphate => alpha,alpha'-Trehalose 6-phosphate. UDP-glucose + alpha-D-Glucose 6-phosphate <=> UDP + alpha,alpha'-Trehalose 6-phosphate (R02737, EC 2.4.1.15). Catalysed by trehalose 6-phosphate synthase: otsA (AAW51_5519).
* alpha,alpha'-Trehalose 6-phosphate => alpha,alpha-Trehalose. alpha,alpha'-Trehalose 6-phosphate + H2O <=> alpha,alpha-Trehalose + Orthophosphate (R02778, EC 3.1.3.12). Catalysed by trehalose 6-phosphate phosphatase: otsB (AAW51_5517).
* alpha-Maltose 1-phosphate => Amylose. alpha-Maltose 1-phosphate + Amylose(n) <=> Orthophosphate + Amylose(n+2) (R09994, EC 2.4.99.16). Catalysed by starch synthase (maltosyl-transferring): glgE (AAW51_0802).
* Cellobiose => D-Glucose. Cellobiose + H2O <=> 2 D-Glucose (R00306, EC 3.2.1.21). Catalysed by beta-glucosidase: bglX (AAW51_3720); beta-glucosidase: bglB (AAW51_1070), bglB (AAW51_2947).
* Cellulose => Cellodextrin. Cellulose + H2O <=> Cellulose + Cellodextrin (R11307, EC 3.2.1.4). Catalysed by endoglucanase: AAW51_0645, AAW51_2245, AAW51_2817, AAW51_2818, AAW51_3737.
* Cellodextrin => Cellobiose + D-Glucose. Cellodextrin + (n-2) H2O <=> (n-2) D-Glucose + Cellobiose (R02887, EC 3.2.1.21). Catalysed by beta-glucosidase: bglX; beta-glucosidase: bglB.
* Cellodextrin <=> Cellobiose (R11308, EC 3.2.1.4). Catalysed by endoglucanase: AAW51_0645, AAW51_2245, AAW51_2817, AAW51_2818, AAW51_3737.
* Starch <=> Dextrin + Maltose (R02112, EC 3.2.1.1). Catalysed by alpha-amylase: AAW51_1762, AAW51_3021; maltose alpha-D-glucosyltransferase / alpha-amylase: treS (AAW51_0801), treS (AAW51_3065).
* Maltose => D-Glucose. Maltose + H2O <=> 2 D-Glucose (R00028, EC 3.2.1.20). Catalysed by alpha-glucosidase: malZ (AAW51_0718), malZ (AAW51_3016), AAW51_3138, malZ (AAW51_3460).
* Maltose <=> alpha,alpha-Trehalose (R01557, EC 5.4.99.16). Catalysed by maltose alpha-D-glucosyltransferase / alpha-amylase: treS.
* Maltose => D-Glucose + Amylose. Amylose + n D-Glucose <=> n Maltose (R05196, EC 2.4.1.25). Catalysed by 4-alpha-glucanotransferase: malQ.
* Dextrin => D-Glucose. Dextrin + H2O <=> D-Glucose + Dextrin (R01791, EC 3.2.1.10). Catalysed by oligo-1,6-glucosidase: AAW51_2462.
* Maltodextrin => Maltose. Maltodextrin + H2O <=> Maltose (R11262, EC 3.2.1.1). Catalysed by alpha-amylase: AAW51_1762, AAW51_3021; maltose alpha-D-glucosyltransferase / alpha-amylase: treS.
* Sucrose => D-Glucose + D-Fructose. Sucrose + H2O <=> D-Fructose + D-Glucose (R00801, EC 3.2.1.10, 3.2.1.20). Catalysed by oligo-1,6-glucosidase: AAW51_2462; alpha-glucosidase: malZ, AAW51_3138.
* D-Fructose => D-Fructose 6-phosphate. ATP + D-Fructose <=> ADP + D-Fructose 6-phosphate (R00760, EC 2.7.1.4). Catalysed by fructokinase: AAW51_1993.
* Isomaltose => D-Glucose. Isomaltose + H2O <=> alpha-D-Glucose + D-Glucose (R01718, EC 3.2.1.10). Catalysed by oligo-1,6-glucosidase: AAW51_2462.
* beta-D-Glucoside => D-Glucose. beta-D-Glucoside + H2O <=> D-Glucose + ROH (R03527, EC 3.2.1.21). Catalysed by beta-glucosidase: bglX; beta-glucosidase: bglB.

Compounds on the reference map, across all species
UDP-glucose; D-Glucose; D-Fructose 6-phosphate; Sucrose; D-Glucose 6-phosphate; D-Fructose; D-Glucose 1-phosphate; Cellobiose; Maltose; Isomaltose; Starch; Dextran; GDP-glucose; ADP-glucose; CDP-glucose; beta-D-Glucose 1-phosphate; alpha,alpha'-Trehalose 6-phosphate; Amylose; Dextrin; Cellulose; beta-D-Glucoside; 1,3-beta-D-Glucan; Cyclomaltodextrin; alpha,alpha-Trehalose; alpha-D-Glucose 1,6-bisphosphate; Levanbiose; Cellodextrin; Maltodextrin; Sucrose 6'-phosphate; Maltose 6'-phosphate; (2,1-beta-D-Fructosyl)n; 6-Phospho-beta-D-glucosyl-(1,4)-D-glucose; 3-Ketosucrose; Levan; 1-alpha-D-[(1->4)-alpha-D-Glucosyl](n-1)-alpha-D-glucopyranoside; Sucrose 6-phosphate; alpha-Maltose 1-phosphate

Modules complete in this genome
* Trehalose biosynthesis, D-glucose-1P => trehalose (M00565)
* Glycogen biosynthesis, glucose-1P => glycogen/starch (M00854)

Related pathways
* Glycolysis / Gluconeogenesis; Amino sugar and nucleotide sugar metabolism
